7,8-dihydroneopterin triphosphate biosynthesis in Hufsiella ginkgonis

Class: Cofactor biosynthesis. Proteins placed by automatic annotation (unreviewed entries).

Sub-pathway: 7,8-dihydroneopterin triphosphate from GTP
Step 1 of 1: GTP cyclohydrolase I (EC 3.5.4.16). Genes: folE (GS398_06555, A0A7K1XVC1)
  GTP + H2O = 7,8-dihydroneopterin 3'-triphosphate + formate + H(+) [RHEA:17473]
